A KEGG organism pathway
Organism: Myotis lucifugus (little brown bat) (Eukaryotes > Animals > Mammals > Chiroptera)
Projected from a reference pathway through KEGG orthologs, so not all of it need apply to this organism.

[Interactions and regulation (reference wiring, genes placed by orthology)]
- IFNG binds IFNGR1/IFNGR2.
- IFNGR1/IFNGR2 binds JAK1/JAK2.
- JAK1/JAK2 activates STAT1 by phosphorylation.
- STAT1 activates CIITA.
- STAT1 induces expression of NOS2.
- CIITA induces expression of 102416953 [MHC2] group (102416953 [MHC2], 102417268 [MHC2], 102417382 [MHC2], 102417581 [MHC2], 102417899 [MHC2], 102418131 [MHC2], 102418225 [MHC2], 102418553 [MHC2], 102419081 [MHC2], 102419180 [MHC2], 102421254 [MHC2], 102422459 [MHC2], 102423144 [MHC2], 102423440 [MHC2], 102423684 [MHC2], 102423734 [MHC2], 102423747 [MHC2], 102423761 [MHC2], 102424046 [MHC2], 102424057 [MHC2], 102424361 [MHC2], 102424373 [MHC2], 102425725 [MHC2], 102426046 [MHC2], 102426241 [MHC2], 102426355 [MHC2], 102428157 [MHC2], 102429593 [MHC2], 102431149 [MHC2], 102431574 [MHC2], 102431769 [MHC2], 102431885 [MHC2], 102433442 [MHC2], 102433751 [MHC2], 102434058 [MHC2], 102434372 [MHC2], 102439327 [MHC2], 102441293 [MHC2], 102441506 [MHC2], 102443188 [MHC2], 106694679 [MHC2], 106695222 [MHC2], 111822996 [MHC2], 111823581 [MHC2], 111824054 [MHC2]).
- LY96 binds TLR4.
- TLR4 activates MYD88.
- MYD88 activates IRAK1/IRAK4.
- IRAK1/IRAK4 activates TRAF6.
- TRAF6 activates the complex of TAB1/TAB2 + MAP3K7.
- 102425642 [TLR11] activates MYD88.
- SOCS1 inhibits JAK1/JAK2 by binding.
- LAMC1 group (LAMC1, LAMB1, LAMA2, LAMA1, LAMA5, LAMA3, LAMA4, LAMB3, LAMB4, LAMC2, LAMC3, 106694687 [LAMA3_5], 102433247 [LAMC3]) binds ITGA6/ITGB1.
- HSPA1L group (HSPA1L, HSPA8, 102425210 [HSPA1_6_8], 102425512 [HSPA1_6_8]) binds TLR2.
- TLR2 activates MYD88.
- MAP3K7 activates MAP2K6 and CHUK/IKBKB/IKBKG by phosphorylation.
- MAP3K7 indirectly activates MAPK9/MAPK8/MAPK10 and MAPK1/MAPK3 by phosphorylation.
- MAP2K6 activates MAPK14/102438914 [P38] by phosphorylation.
- CHUK/IKBKB/IKBKG phosphorylates NFKBIA/NFKBIB.
- NFKBIA/NFKBIB dissociates from NFKB1/RELA.
- NFKB1/RELA induces expression of NOS2, IL12A/IL12B, TNF, BCL2/BCL2L1 and BIRC3/BIRC2/XIAP.
- BIRC3/BIRC2/XIAP inhibits CASP9 and CASP3.
- CASP9 activates CASP3.
- TNF binds TNFRSF1A.
- TNFRSF1A indirectly activates CASP8.
- CASP8 activates CASP3.
- CD40LG binds CD40.
- CD40 indirectly induces expression of IL12A/IL12B.
- GNAI2 group (GNAI2, GNAI3, 102429580 [GNAI], 102438598 [GNAO]) indirectly activates PIK3CG/PIK3R5/PIK3R6.
- PIK3CG/PIK3R5/PIK3R6 activates PDPK1 via Phosphatidylinositol-3,4,5-trisphosphate.
- PDPK1 activates AKT3/AKT2/102443279 [AKT] by phosphorylation.
- AKT3/AKT2/102443279 [AKT] inhibits BAD by phosphorylation.
- 102419640 [CYC] group (102419640 [CYC], 102420929 [CYC], 102421025 [CYC], 102422013 [CYC], 102424392 [CYC], 102436841 [CYC]) activates CASP9.
- GNAI2 group indirectly induces expression of IL12A/IL12B.
- ALOX5 is linked to Lipoxin A4 (relation type not given).
- IL10 binds IL10RB.
- IL10RB binds JAK1/TYK2.
- JAK1/TYK2 activates STAT3 by phosphorylation.
- STAT3 indirectly represses expression of IL12A/IL12B.

[Genes]
- ALOX5 (102418693): arachidonate 5-lipoxygenase [K00461; EC 1.13.11.34]
- BAD (102437980): bcl2-associated agonist of cell death [K02158]
- BCL2 (102432611): LOW QUALITY PROTEIN: apoptosis regulator Bcl-2 [K02161]
- CASP3 (102438419): caspase-3 isoform X3 [K02187; EC 3.4.22.56]
- NFKB1 (102435748): nuclear factor NF-kappa-B p105 subunit isoform X1 [K02580]
- NFKBIB (102418059): NF-kappa-B inhibitor beta [K02581]
- TNF (102437558): tumor necrosis factor isoform X1 [K03156]
- TNFRSF1A (102419664): tumor necrosis factor receptor superfamily member 1A [K03158]
- CD40 (102439545): tumor necrosis factor receptor superfamily member 5 [K03160]
- CD40LG (102433204): CD40 ligand [K03161]
- TRAF6 (102436804): TNF receptor-associated factor 6 [K03175; EC 2.3.2.27]
- 102425210: heat shock 70 kDa protein 1 [K03283]
- 102425512: heat shock 70 kDa protein 1-like [K03283]
- HSPA1L (102425826): heat shock 70 kDa protein 1-like [K03283]
- HSPA8 (102426882): heat shock cognate 71 kDa protein [K03283]
- MAPK1 (102417755): mitogen-activated protein kinase 1 [K04371; EC 2.7.11.24]
- MAPK3 (102422236): mitogen-activated protein kinase 3 [K04371; EC 2.7.11.24]
- CASP8 (102439369): LOW QUALITY PROTEIN: caspase-8 [K04398; EC 3.4.22.61]
- CASP9 (102428235): caspase-9 isoform X2 [K04399; EC 3.4.22.62]
- TAB1 (102427825): TGF-beta-activated kinase 1 and MAP3K7-binding protein 1 [K04403]
- TAB2 (102439412): TGF-beta-activated kinase 1 and MAP3K7-binding protein 2 isoform X1 [K04404]
- MAP3K7 (102429407): mitogen-activated protein kinase kinase kinase 7 isoform X1 [K04427; EC 2.7.11.25]
- MAP2K6 (102426303): dual specificity mitogen-activated protein kinase kinase 6 isoform X2 [K04433; EC 2.7.12.2]
- MAPK9 (102418507): mitogen-activated protein kinase 9 isoform X1 [K04440; EC 2.7.11.24]
- MAPK8 (102430582): mitogen-activated protein kinase 8 isoform X1 [K04440; EC 2.7.11.24]
- MAPK10 (102437455): mitogen-activated protein kinase 10 isoform X1 [K04440; EC 2.7.11.24]
- MAPK14 (102437934): mitogen-activated protein kinase 14 isoform X1 [K04441; EC 2.7.11.24]
- 102438914: mitogen-activated protein kinase 12 [K04441; EC 2.7.11.24]
- JAK2 (102420466): LOW QUALITY PROTEIN: tyrosine-protein kinase JAK2 [K04447; EC 2.7.10.2]
- AKT3 (102439923): RAC-gamma serine/threonine-protein kinase isoform X1 [K04456; EC 2.7.11.1]
- AKT2 (102443221): RAC-beta serine/threonine-protein kinase [K04456; EC 2.7.11.1]
- 102443279: leukocyte immunoglobulin-like receptor subfamily A member 6 [K04456; EC 2.7.11.1]
- CHUK (102425603): inhibitor of nuclear factor kappa-B kinase subunit alpha isoform X1 [K04467; EC 2.7.11.10]
- 102438598: guanine nucleotide-binding protein G(o) subunit alpha-like [K04534]
- BCL2L1 (102443091): bcl-2-like protein 1 [K04570]
- GNAI2 (102427230): guanine nucleotide-binding protein G(i) subunit alpha-2 [K04630]
- 102429580: guanine nucleotide-binding protein G(i) subunit alpha-1 [K04630]
- GNAI3 (102431273): guanine nucleotide-binding protein G(k) subunit alpha [K04630]
- IFNG (102438946): interferon gamma [K04687]
- STAT3 (102422489): signal transducer and activator of transcription 3 isoform X1 [K04692]
- SOCS1 (102441637): suppressor of cytokine signaling 1 [K04694]
- XIAP (102436922): E3 ubiquitin-protein ligase XIAP [K04725; EC 2.3.2.27]
- MYD88 (102425374): myeloid differentiation primary response protein MyD88 [K04729]
- IRAK1 (102418742): interleukin-1 receptor-associated kinase 1 isoform X1 [K04730; EC 2.7.11.1]
- IRAK4 (102433848): interleukin-1 receptor-associated kinase 4 isoform X3 [K04733; EC 2.7.11.1]
- NFKBIA (102422347): NF-kappa-B inhibitor alpha [K04734]
- RELA (102424236): transcription factor p65 [K04735]
- IFNGR1 (102440031): interferon gamma receptor 1 isoform X1 [K05132]
- IFNGR2 (102422535): interferon gamma receptor 2 [K05133]
- IL10RB (102426908): interleukin-10 receptor subunit beta [K05135]
- LY96 (102433233): lymphocyte antigen 96 isoform X1 [K05400]
- IL12A (102431058): interleukin-12 subunit alpha [K05406]
- IL12B (102435627): interleukin-12 subunit beta [K05425]
- IL10 (102431174): interleukin-10 [K05443]
- LAMC1 (102419814): laminin subunit gamma-1 [K05635]
- LAMB1 (102438476): laminin subunit beta-1 isoform X1 [K05636]
- LAMA2 (102426930): laminin subunit alpha-2 isoform X1 [K05637]
- LAMA1 (102436659): LOW QUALITY PROTEIN: laminin subunit alpha-1 [K05637]
- ITGB1 (102438984): integrin beta-1 isoform X1 [K05719]
- LAMA5 (102421945): laminin subunit alpha-5 [K06240]
- LAMA3 (102434140): laminin subunit alpha-3 [K06240]
- 106694687: laminin, alpha 3/5 [K06240]
- LAMA4 (102434037): laminin subunit alpha-4 [K06241]
- LAMB3 (102420016): laminin subunit beta-3 [K06244]
- LAMB4 (102438166): laminin subunit beta-4 [K06245]
- LAMC2 (102438305): laminin subunit gamma-2 [K06246]
- 102433247: laminin, gamma 3 [K06247]
- LAMC3 (102434681): laminin subunit gamma-3 [K06247]
- PDPK1 (102431196): LOW QUALITY PROTEIN: 3-phosphoinositide-dependent protein kinase 1 [K06276; EC 2.7.11.1]
- ITGA6 (102426340): integrin alpha-6 isoform X1 [K06485]
- 102416953: SLA class II histocompatibility antigen, DQ haplotype D alpha chain-like [K06752]
- 102417268: HLA class II histocompatibility antigen, DQ beta 1 chain-like [K06752]
- 102417382: SLA class II histocompatibility antigen, DQ haplotype D alpha chain-like [K06752]
- 102417581: DLA class II histocompatibility antigen, DR-1 beta chain-like [K06752]
- 102417899: DLA class II histocompatibility antigen, DR-1 beta chain-like [K06752]
- 102418131: HLA class II histocompatibility antigen, DR alpha chain-like [K06752]
- 102418225: HLA class II histocompatibility antigen, DRB1-4 beta chain-like [K06752]
- 102418553: SLA class II histocompatibility antigen, DQ haplotype C beta chain-like [K06752]
- 102419081: RLA class II histocompatibility antigen, DP alpha-1 chain-like [K06752]
- 102419180: SLA class II histocompatibility antigen, DQ haplotype D alpha chain-like [K06752]
- 102421254: HLA class II histocompatibility antigen, DM beta chain [K06752]
- 102422459: HLA class II histocompatibility antigen, DM alpha chain [K06752]
- 102423144: SLA class II histocompatibility antigen, DQ haplotype D alpha chain-like isoform X2 [K06752]
- 102423440: boLa class II histocompatibility antigen, DQB*0101 beta chain-like [K06752]
- 102423684: HLA class II histocompatibility antigen, DP beta 1 chain-like isoform X1 [K06752]
- 102423734: SLA class II histocompatibility antigen, DQ haplotype D alpha chain-like [K06752]
- 102423747: DLA class II histocompatibility antigen, DR-1 beta chain-like [K06752]
- 102423761: DLA class II histocompatibility antigen, DR-1 beta chain-like [K06752]
- 102424046: boLa class II histocompatibility antigen, DQB*0101 beta chain-like [K06752]
- 102424057: DLA class II histocompatibility antigen, DR-1 beta chain-like isoform X1 [K06752]
- 102424361: HLA class II histocompatibility antigen, DQ alpha 2 chain-like [K06752]
- 102424373: HLA class II histocompatibility antigen, DR beta 5 chain-like [K06752]
- 102425725: HLA class II histocompatibility antigen, DR alpha chain-like [K06752]
- 102426046: DLA class II histocompatibility antigen, DR-1 beta chain-like [K06752]
- 102426241: HLA class II histocompatibility antigen, DQ alpha 2 chain-like [K06752]
- 102426355: SLA class II histocompatibility antigen, DQ haplotype D alpha chain-like [K06752]
- 102428157: DLA class II histocompatibility antigen, DR-1 beta chain-like [K06752]
- 102429593: H-2 class II histocompatibility antigen, E-S beta chain-like [K06752]
- 102431149: HLA class II histocompatibility antigen, DRB1-9 beta chain-like [K06752]
- 102431574: DLA class II histocompatibility antigen, DR-1 beta chain-like [K06752]
- 102431769: HLA class II histocompatibility antigen, DRB1-4 beta chain-like [K06752]
- 102431885: DLA class II histocompatibility antigen, DR-1 beta chain-like [K06752]
- 102433442: DLA class II histocompatibility antigen, DR-1 beta chain-like [K06752]
- 102433751: DLA class II histocompatibility antigen, DR-1 beta chain-like [K06752]
- 102434058: DLA class II histocompatibility antigen, DR-1 beta chain-like [K06752]
- 102434372: DLA class II histocompatibility antigen, DR-1 beta chain-like [K06752]
- 102439327: SLA class II histocompatibility antigen, DQ haplotype D alpha chain-like [K06752]
- 102441293: SLA class II histocompatibility antigen, DQ haplotype D alpha chain-like [K06752]
- 102441506: DLA class II histocompatibility antigen, DR-1 beta chain-like [K06752]
- 102443188: HLA class II histocompatibility antigen, DQ alpha 2 chain-like [K06752]
- 106694679: SLA class II histocompatibility antigen, DQ haplotype D alpha chain-like [K06752]
- 106695222: DLA class II histocompatibility antigen, DR-1 beta chain-like [K06752]
- 111822996: HLA class II histocompatibility antigen, DQ beta 1 chain-like [K06752]
- 111823581: HLA class II histocompatibility antigen, DQ beta 1 chain-like [K06752]
- 111824054: DLA class II histocompatibility antigen, DR-1 beta chain-like [K06752]
- IKBKB (102417312): inhibitor of nuclear factor kappa-B kinase subunit beta isoform X4 [K07209; EC 2.7.11.10]
- IKBKG (102436137): NF-kappa-B essential modulator isoform X3 [K07210]
- CIITA (102440095): LOW QUALITY PROTEIN: MHC class II transactivator [K08060; EC 2.7.11.1]
- 102419640: cytochrome c [K08738]
- 102420929: cytochrome c [K08738]
- 102421025: cytochrome c [K08738]
- 102422013: cytochrome c [K08738]
- 102424392: cytochrome c [K08738]
- 102436841: cytochrome c [K08738]
- PPIF (102431195): LOW QUALITY PROTEIN: peptidyl-prolyl cis-trans isomerase F, mitochondrial [K09565; EC 5.2.1.8]
- TLR2 (102424442): toll-like receptor 2 [K10159]
- TLR4 (102437402): toll-like receptor 4 [K10160]
- JAK1 (102442353): tyrosine-protein kinase JAK1 isoform X1 [K11217; EC 2.7.10.2]
- TYK2 (102433832): non-receptor tyrosine-protein kinase TYK2 isoform X1 [K11219; EC 2.7.10.2]
- STAT1 (102424662): signal transducer and activator of transcription 1-alpha/beta isoform X1 [K11220]
- LDLR (102432506): LOW QUALITY PROTEIN: low-density lipoprotein receptor [K12473]
- NOS2 (102424107): LOW QUALITY PROTEIN: nitric oxide synthase, inducible [K13241; EC 1.14.13.39]
- TGFB1 (102435068): transforming growth factor beta-1 [K13375]
- TGFB2 (102431488): transforming growth factor beta-2 isoform X1 [K13376]
- TGFB3 (102441450): transforming growth factor beta-3 [K13377]
- 102425642: toll-like receptor 11 [K14142]
- BIRC3 (102424316): baculoviral IAP repeat-containing protein 3 [K16060]
- BIRC2 (102424628): baculoviral IAP repeat-containing protein 2 isoform X1 [K16060]
- PIK3CG (102439715): phosphatidylinositol 4,5-bisphosphate 3-kinase catalytic subunit gamma isoform [K21289; EC 2.7.1.153]
- PIK3R5 (102425527): phosphoinositide 3-kinase regulatory subunit 5 [K21290]
- PIK3R6 (102429282): LOW QUALITY PROTEIN: phosphoinositide 3-kinase regulatory subunit 6 [K21290]

Name of this pathway: Toxoplasmosis - Myotis lucifugus (little brown bat)
KEGG pathway mlf05145
Class: Human Diseases > Infectious disease: parasitic

Toxoplasma gondii is an obligate intracellular parasite that is prevalent worldwide. The tachyzoite form acquired by oral ingestion downmodulates proinflammatory signaling pathways via various mechanisms. During early infection, nuclear translocation of NFkB is temporally blocked and p38 MAPK phosphorylation is prevented, suppressing IL-12 production. Another pathway for IL-12 induction occurs through CCR5 dependent pathway, but parasitic induction of an eicosanoid LXA4 contributes to the downregulation of IL-12. Direct activation of STAT3 by the parasite enhance anti-inflammatory function of IL-10 and TGF beta. T. gondii can cause lifelong chronic infection by establishing an anti-apoptotic environment through induction of bcl-2 or IAPs and by redirecting LDL-mediated cholesterol transport to scavenge nutrients from the host.
